Organism: Selaginella moellendorffii
Source: MapMan bin assignment (PLAZA 5.0)

ER (ERQC) machinery (17):
SMO347G0563, SMO164G0031, SMO304G0007, SMO116G0477, SMO141G0294, SMO367G0194, SMO276G0030, SMO119G0377, SMO145G0001, SMO366G0001, SMO118G0136, SMO347G0612, SMO347G0184, SMO367G0273, SMO118G0210, SMO340G0294, SMO165G0006

Ribosome-associated chaperone activities (5):
SMO367G0595, SMO203G0173, SMO203G0128, SMO141G0113, SMO169G0014

Mitochondrial Hsp70 chaperone system (4):
SMO145G0132 SMO228G0164 SMO347G0010 SMO367G0619

Plastidial Hsp70 chaperone system (8):
SMO137G0354 SMO141G0005 SMO329G0083 SMO347G0567 SMO351G0144 SMO351G0202 SMO351G0488 SMO367G0619

Cytosolic Hsp70 chaperone system (14):
SMO296G0003, SMO347G0099, SMO351G0018, SMO118G0329, SMO302G0018, SMO119G0039, SMO172G0025, SMO356G0239, SMO230G0040, SMO358G0715, SMO174G0253, SMO364G0720, SMO145G0066, SMO174G0223

Hsp90 chaperone system (9):
SMO358G0511, SMO173G0060, SMO116G0137, SMO116G0421, SMO358G0559, SMO340G0008, SMO195G0010, SMO356G0039, SMO340G0238

Hsp60 chaperone system (14):
SMO118G0048, SMO119G0076, SMO143G0131, SMO145G0216, SMO174G0073, SMO244G0054, SMO331G0038, SMO347G0289, SMO347G0510, SMO351G0600, SMO358G0751, SMO364G0145, SMO367G0747, SMO367G1080

SmallHsp holdase chaperone activities (5):
SMO117G0326 SMO356G0146 SMO358G0264 SMO364G0123 SMO367G0989

MapMan bin: Protein homeostasis > protein quality control
Identifier: 19.1
Parent bin: Protein homeostasis
Child terms with annotated genes: Protein homeostasis > protein quality control > ER Quality Control (ERQC) machinery (17); Protein homeostasis > protein quality control > ribosome-associated chaperone activities (5); Protein homeostasis > protein quality control > mitochondrial Hsp70 chaperone system (4); Protein homeostasis > protein quality control > plastidial Hsp70 chaperone system (8); Protein homeostasis > protein quality control > cytosolic  Hsp70 chaperone system (14); Protein homeostasis > protein quality control > Hsp90 chaperone system (9); Protein homeostasis > protein quality control > Hsp60 chaperone system (14); Protein homeostasis > protein quality control > smallHsp holdase chaperone activities (5)
